Gut microbiome atlas model msp_0987: One carbon pool by folate
Organism: unclassified Bacteroidales (metagenomic species pangenome msp_0987)
16 reactions.
The model file names no subsystems; reactions are grouped by the subsystem or pathway that their identifiers have in BiGG, VMH, KEGG or MetaCyc, so a group may be only a fragment of its pathway.

- NADH + H+ + Dihydrofolate -> NAD + Tetrahydrofolate in the cytosol. 5,6,7,8-Tetrahydrofolate:NAD+ oxidoreductase (EC 1.5.1.3), no gene assigned.
- ATP + Formate + Tetrahydrofolate -> ADP + Phosphate + 10-Formyltetrahydrofolate in the cytosol. Formate:tetrahydrofolate ligase (ADP-forming) (EC 3.5.4.9, 6.3.4.3), no gene assigned.
- H2O + 5-10-Methenyltetrahydrofolate <-> H+ + 10-Formyltetrahydrofolate in the cytosol. 5,10-Methenyltetrahydrofolate 5-hydrolase(decyclizing) (EC 3.5.4.9, 6.3.4.3), no gene assigned.
- 10-Formyltetrahydrofolate + L-Methionyl-tRNA -> H+ + Tetrahydrofolate + N-Formylmethionyl-tRNA in the cytosol. 10-Formyltetrahydrofolate:L-methionyl-tRNA N-formyltransferase (EC 2.1.2.9), no gene assigned.
- 2 NADP + Tetrahydrofolate -> 2 NADPH + 2 H+ + Folate in the cytosol. dihydrofolate reductase (EC 1.5.1.3), no gene assigned.
- 2 NAD + Tetrahydrofolate <-> 2 NADH + 2 H+ + Folate in the cytosol. 5,6,7,8-Tetrahydrofolate:NAD+ oxidoreductase (EC 1.5.1.3), no gene assigned.
- NADPH + H+ + Dihydrofolate -> NADP + Tetrahydrofolate in the cytosol. 5,6,7,8-Tetrahydrofolate:NADP+ oxidoreductase (EC 1.5.1.3), no gene assigned.
- NADP + 5-10-Methylenetetrahydrofolate <-> NADPH + 5-10-Methenyltetrahydrofolate in the cytosol. 5,10-methylenetetrahydrofolate:NADP+ oxidoreductase (EC 1.5.1.5), no gene assigned.
- H2O + 5-10-Methenyltetrahydrofolate <-> H+ + 5-Formyltetrahydrofolate in the cytosol. S-Aminomethyldihydrolipoylprotein:(6S)-tetrahydrofolate (EC 2.1.2.10), no gene assigned.
- L-Glutamate + 5-Formyltetrahydrofolate -> H+ + Tetrahydrofolate + N-Formyl-L-glutamate in the cytosol. 5-Formyltetrahydrofolate:L-glutamate N-formiminotransferase (EC 2.1.2.5), no gene assigned.
- H2O + 5-10-Methenyltetrahydrofolate + GAR -> 2 H+ + Tetrahydrofolate + N-Formyl-GAR in the cytosol. rxn03005 (EC 2.1.2.2), no gene assigned.
- NADPH + H+ + 5-10-Methylenetetrahydrofolate -> NADP + 5-Methyltetrahydrofolate in the cytosol. 5-methyltetrahydrofolate:NADP+ oxidoreductase (EC 1.5.1.20, 1.7.99.5), no gene assigned.
- NAD + Dihydrofolate -> NADH + H+ + Folate in the cytosol. Dihydrofolate:NAD+ oxidoreductase (EC 1.5.1.3), no gene assigned.
- NADP + Dihydrofolate -> NADPH + H+ + Folate in the cytosol. Dihydrofolate:NADP+ oxidoreductase (EC 1.5.1.3), no gene assigned.
- 2 H+ + 5-Formiminotetrahydrofolate -> NH3 + 5-10-Methenyltetrahydrofolate in the cytosol. 5-Formiminotetrahydrofolate ammonia-lyase (cyclizing) (EC 4.3.1.4), no gene assigned.
- NADH + H+ + 5-10-Methylenetetrahydrofolate -> NAD + 5-Methyltetrahydrofolate in the cytosol. 5-methyltetrahydrofolate:NAD+ oxidoreductase (EC 1.5.1.20), no gene assigned.